Glycerolipid metabolism in Schizosaccharomyces pombe (part 6 of 6)
Subsystem of ecModel_batch_curated (Yeast-Species-GEMs, ec_Schizosaccharomyces_pombe_GEM), a genome-scale metabolic model of Schizosaccharomyces pombe. It holds 629 reactions and 16 genes.

reaction | equation | compartment | EC | gene rule | PMID
r_3280No2: TAG lipase (1-16:0, 2-18:1, 3-16:0), lipid particle (No2) | 2.05e-05 prot_Q9Y827 [cytoplasm] + pmet_r_3280 [lipid particle] → H+ [lipid particle] + palmitate [lipid particle] + diglyceride (1-16:0, 2-18:1) [lipid particle] | several | - | YEX5_SCHPO | -
r_3280No3: TAG lipase (1-16:0, 2-18:1, 3-16:0), lipid particle (No3) | 5.623e-07 prot_Q9Y7P3 [cytoplasm] + pmet_r_3280 [lipid particle] → H+ [lipid particle] + palmitate [lipid particle] + diglyceride (1-16:0, 2-18:1) [lipid particle] | several | - | TLG3_SCHPO | -
r_2402No1: diacylglycerol acyltransferase (1-16:1, 2-16:1, 3-16:0), lipid particle (No1) | palmitoyl-CoA [lipid particle] + diglyceride (1-16:1, 2-16:1) [lipid particle] + 0.00032051 prot_O74850 [cytoplasm] → CoA [lipid particle] + triglyceride (1-16:1, 2-16:1, 3-16:0) [lipid particle] | several | - | DGAT2_SCHPO | -
arm_r_3268: TAG lipase (1-16:1, 2-16:1, 3-16:0), lipid particle (arm) | triglyceride (1-16:1, 2-16:1, 3-16:0) + H2O → pmet_r_3268 | lipid particle | - | YDJ8_SCHPO or YEX5_SCHPO or TLG3_SCHPO | -
r_3268No1: TAG lipase (1-16:1, 2-16:1, 3-16:0), lipid particle (No1) | 2.3721e-07 prot_P87056 [cytoplasm] + pmet_r_3268 [lipid particle] → H+ [lipid particle] + palmitate [lipid particle] + diglyceride (1-16:1, 2-16:1) [lipid particle] | several | - | YDJ8_SCHPO | -
r_2410No1: diacylglycerol acyltransferase (1-16:1, 2-16:1, 3-16:1), lipid particle (No1) | palmitoleoyl-CoA(4-) [lipid particle] + diglyceride (1-16:1, 2-16:1) [lipid particle] + 0.00032051 prot_O74850 [cytoplasm] → CoA [lipid particle] + triglyceride (1-16:1, 2-16:1, 3-16:1) [lipid particle] | several | - | DGAT2_SCHPO | -
arm_r_3269: TAG lipase (1-16:1, 2-16:1, 3-16:1), lipid particle (arm) | triglyceride (1-16:1, 2-16:1, 3-16:1) + H2O → pmet_r_3269 | lipid particle | - | YDJ8_SCHPO or YEX5_SCHPO or TLG3_SCHPO | -
r_3269No1: TAG lipase (1-16:1, 2-16:1, 3-16:1), lipid particle (No1) | 2.3721e-07 prot_P87056 [cytoplasm] + pmet_r_3269 [lipid particle] → H+ [lipid particle] + palmitoleate [lipid particle] + diglyceride (1-16:1, 2-16:1) [lipid particle] | several | - | YDJ8_SCHPO | -
r_2418No1: diacylglycerol acyltransferase (1-16:1, 2-16:1, 3-18:0), lipid particle (No1) | stearoyl-CoA [lipid particle] + diglyceride (1-16:1, 2-16:1) [lipid particle] + 0.00032051 prot_O74850 [cytoplasm] → CoA [lipid particle] + triglyceride (1-16:1, 2-16:1, 3-18:0) [lipid particle] | several | - | DGAT2_SCHPO | -
arm_r_3270: TAG lipase (1-16:1, 2-16:1, 3-18:0), lipid particle (arm) | triglyceride (1-16:1, 2-16:1, 3-18:0) + H2O → pmet_r_3270 | lipid particle | - | YDJ8_SCHPO or YEX5_SCHPO or TLG3_SCHPO | -
r_3270No1: TAG lipase (1-16:1, 2-16:1, 3-18:0), lipid particle (No1) | 2.3721e-07 prot_P87056 [cytoplasm] + pmet_r_3270 [lipid particle] → H+ [lipid particle] + stearate [lipid particle] + diglyceride (1-16:1, 2-16:1) [lipid particle] | several | - | YDJ8_SCHPO | -
r_2426No1: diacylglycerol acyltransferase (1-16:1, 2-16:1, 3-18:1), lipid particle (No1) | oleoyl-CoA [lipid particle] + diglyceride (1-16:1, 2-16:1) [lipid particle] + 0.00032051 prot_O74850 [cytoplasm] → CoA [lipid particle] + triglyceride (1-16:1, 2-16:1, 3-18:1) [lipid particle] | several | - | DGAT2_SCHPO | -
arm_r_3271: TAG lipase (1-16:1, 2-16:1, 3-18:1), lipid particle (arm) | triglyceride (1-16:1, 2-16:1, 3-18:1) + H2O → pmet_r_3271 | lipid particle | - | YDJ8_SCHPO or YEX5_SCHPO or TLG3_SCHPO | -
r_3271No1: TAG lipase (1-16:1, 2-16:1, 3-18:1), lipid particle (No1) | 2.3721e-07 prot_P87056 [cytoplasm] + pmet_r_3271 [lipid particle] → H+ [lipid particle] + oleate [lipid particle] + diglyceride (1-16:1, 2-16:1) [lipid particle] | several | - | YDJ8_SCHPO | -
arm_r_3297: DAG lipase (1-16:1, 2-16:1), lipid particle (arm) | diglyceride (1-16:1, 2-16:1) + H2O → pmet_r_3297 | lipid particle | - | ATG15_SCHPO or TLG3_SCHPO | -
r_3297No1: DAG lipase (1-16:1, 2-16:1), lipid particle (No1) | 5.623e-07 prot_O13934 [cytoplasm] + pmet_r_3297 [lipid particle] → H+ [lipid particle] + palmitoleate [lipid particle] + 1-monoglyceride (16:1) [lipid particle] | several | - | ATG15_SCHPO | -
r_3309No1: MAG lipase (1-16:1), lipid particle (No1) | H2O [lipid particle] + 1-monoglyceride (16:1) [lipid particle] + 0.00024582 prot_O94305 [cytoplasm] → H+ [lipid particle] + palmitoleate [lipid particle] + glycerol [lipid particle] | several | - | MGLL_SCHPO | -
r_3297No2: DAG lipase (1-16:1, 2-16:1), lipid particle (No2) | 5.623e-07 prot_Q9Y7P3 [cytoplasm] + pmet_r_3297 [lipid particle] → H+ [lipid particle] + palmitoleate [lipid particle] + 1-monoglyceride (16:1) [lipid particle] | several | - | TLG3_SCHPO | -
r_3271No2: TAG lipase (1-16:1, 2-16:1, 3-18:1), lipid particle (No2) | 2.05e-05 prot_Q9Y827 [cytoplasm] + pmet_r_3271 [lipid particle] → H+ [lipid particle] + oleate [lipid particle] + diglyceride (1-16:1, 2-16:1) [lipid particle] | several | - | YEX5_SCHPO | -
r_3271No3: TAG lipase (1-16:1, 2-16:1, 3-18:1), lipid particle (No3) | 5.623e-07 prot_Q9Y7P3 [cytoplasm] + pmet_r_3271 [lipid particle] → H+ [lipid particle] + oleate [lipid particle] + diglyceride (1-16:1, 2-16:1) [lipid particle] | several | - | TLG3_SCHPO | -
r_3270No2: TAG lipase (1-16:1, 2-16:1, 3-18:0), lipid particle (No2) | 2.05e-05 prot_Q9Y827 [cytoplasm] + pmet_r_3270 [lipid particle] → H+ [lipid particle] + stearate [lipid particle] + diglyceride (1-16:1, 2-16:1) [lipid particle] | several | - | YEX5_SCHPO | -
r_3270No3: TAG lipase (1-16:1, 2-16:1, 3-18:0), lipid particle (No3) | 5.623e-07 prot_Q9Y7P3 [cytoplasm] + pmet_r_3270 [lipid particle] → H+ [lipid particle] + stearate [lipid particle] + diglyceride (1-16:1, 2-16:1) [lipid particle] | several | - | TLG3_SCHPO | -
r_3269No2: TAG lipase (1-16:1, 2-16:1, 3-16:1), lipid particle (No2) | 2.05e-05 prot_Q9Y827 [cytoplasm] + pmet_r_3269 [lipid particle] → H+ [lipid particle] + palmitoleate [lipid particle] + diglyceride (1-16:1, 2-16:1) [lipid particle] | several | - | YEX5_SCHPO | -
r_3269No3: TAG lipase (1-16:1, 2-16:1, 3-16:1), lipid particle (No3) | 5.623e-07 prot_Q9Y7P3 [cytoplasm] + pmet_r_3269 [lipid particle] → H+ [lipid particle] + palmitoleate [lipid particle] + diglyceride (1-16:1, 2-16:1) [lipid particle] | several | - | TLG3_SCHPO | -
r_3268No2: TAG lipase (1-16:1, 2-16:1, 3-16:0), lipid particle (No2) | 2.05e-05 prot_Q9Y827 [cytoplasm] + pmet_r_3268 [lipid particle] → H+ [lipid particle] + palmitate [lipid particle] + diglyceride (1-16:1, 2-16:1) [lipid particle] | several | - | YEX5_SCHPO | -
r_3268No3: TAG lipase (1-16:1, 2-16:1, 3-16:0), lipid particle (No3) | 5.623e-07 prot_Q9Y7P3 [cytoplasm] + pmet_r_3268 [lipid particle] → H+ [lipid particle] + palmitate [lipid particle] + diglyceride (1-16:1, 2-16:1) [lipid particle] | several | - | TLG3_SCHPO | -
r_2403No1: diacylglycerol acyltransferase (1-16:1, 2-18:1, 3-16:0), lipid particle (No1) | palmitoyl-CoA [lipid particle] + diglyceride (1-16:1, 2-18:1) [lipid particle] + 0.00032051 prot_O74850 [cytoplasm] → CoA [lipid particle] + triglyceride (1-16:1, 2-18:1, 3-16:0) [lipid particle] | several | - | DGAT2_SCHPO | -
arm_r_3284: TAG lipase (1-16:1, 2-18:1, 3-16:0), lipid particle (arm) | triglyceride (1-16:1, 2-18:1, 3-16:0) + H2O → pmet_r_3284 | lipid particle | - | YDJ8_SCHPO or YEX5_SCHPO or TLG3_SCHPO | -
r_3284No1: TAG lipase (1-16:1, 2-18:1, 3-16:0), lipid particle (No1) | 2.3721e-07 prot_P87056 [cytoplasm] + pmet_r_3284 [lipid particle] → H+ [lipid particle] + palmitate [lipid particle] + diglyceride (1-16:1, 2-18:1) [lipid particle] | several | - | YDJ8_SCHPO | -
r_2411No1: diacylglycerol acyltransferase (1-16:1, 2-18:1, 3-16:1), lipid particle (No1) | palmitoleoyl-CoA(4-) [lipid particle] + diglyceride (1-16:1, 2-18:1) [lipid particle] + 0.00032051 prot_O74850 [cytoplasm] → CoA [lipid particle] + triglyceride (1-16:1, 2-18:1, 3-16:1) [lipid particle] | several | - | DGAT2_SCHPO | -
arm_r_3285: TAG lipase (1-16:1, 2-18:1, 3-16:1), lipid particle (arm) | triglyceride (1-16:1, 2-18:1, 3-16:1) + H2O → pmet_r_3285 | lipid particle | - | YDJ8_SCHPO or YEX5_SCHPO or TLG3_SCHPO | -
r_3285No1: TAG lipase (1-16:1, 2-18:1, 3-16:1), lipid particle (No1) | 2.3721e-07 prot_P87056 [cytoplasm] + pmet_r_3285 [lipid particle] → H+ [lipid particle] + palmitoleate [lipid particle] + diglyceride (1-16:1, 2-18:1) [lipid particle] | several | - | YDJ8_SCHPO | -
r_2419No1: diacylglycerol acyltransferase (1-16:1, 2-18:1, 3-18:0), lipid particle (No1) | stearoyl-CoA [lipid particle] + diglyceride (1-16:1, 2-18:1) [lipid particle] + 0.00032051 prot_O74850 [cytoplasm] → CoA [lipid particle] + triglyceride (1-16:1, 2-18:1, 3-18:0) [lipid particle] | several | - | DGAT2_SCHPO | -
arm_r_3286: TAG lipase (1-16:1, 2-18:1, 3-18:0), lipid particle (arm) | triglyceride (1-16:1, 2-18:1, 3-18:0) + H2O → pmet_r_3286 | lipid particle | - | YDJ8_SCHPO or YEX5_SCHPO or TLG3_SCHPO | -
r_3286No1: TAG lipase (1-16:1, 2-18:1, 3-18:0), lipid particle (No1) | 2.3721e-07 prot_P87056 [cytoplasm] + pmet_r_3286 [lipid particle] → H+ [lipid particle] + stearate [lipid particle] + diglyceride (1-16:1, 2-18:1) [lipid particle] | several | - | YDJ8_SCHPO | -
r_2427No1: diacylglycerol acyltransferase (1-16:1, 2-18:1, 3-18:1), lipid particle (No1) | oleoyl-CoA [lipid particle] + diglyceride (1-16:1, 2-18:1) [lipid particle] + 0.00032051 prot_O74850 [cytoplasm] → CoA [lipid particle] + triglyceride (1-16:1, 2-18:1, 3-18:1) [lipid particle] | several | - | DGAT2_SCHPO | -
arm_r_3287: TAG lipase (1-16:1, 2-18:1, 3-18:1), lipid particle (arm) | triglyceride (1-16:1, 2-18:1, 3-18:1) + H2O → pmet_r_3287 | lipid particle | - | YDJ8_SCHPO or YEX5_SCHPO or TLG3_SCHPO | -
r_3287No1: TAG lipase (1-16:1, 2-18:1, 3-18:1), lipid particle (No1) | 2.3721e-07 prot_P87056 [cytoplasm] + pmet_r_3287 [lipid particle] → H+ [lipid particle] + oleate [lipid particle] + diglyceride (1-16:1, 2-18:1) [lipid particle] | several | - | YDJ8_SCHPO | -
r_3301No1: DAG lipase (1-16:1, 2-18:1), lipid particle (No1) | diglyceride (1-16:1, 2-18:1) [lipid particle] + H2O [lipid particle] + 5.623e-07 prot_Q9Y7P3 [cytoplasm] → H+ [lipid particle] + oleate [lipid particle] + 1-monoglyceride (16:1) [lipid particle] | several | - | TLG3_SCHPO | -
r_3287No2: TAG lipase (1-16:1, 2-18:1, 3-18:1), lipid particle (No2) | 2.05e-05 prot_Q9Y827 [cytoplasm] + pmet_r_3287 [lipid particle] → H+ [lipid particle] + oleate [lipid particle] + diglyceride (1-16:1, 2-18:1) [lipid particle] | several | - | YEX5_SCHPO | -
r_3287No3: TAG lipase (1-16:1, 2-18:1, 3-18:1), lipid particle (No3) | 5.623e-07 prot_Q9Y7P3 [cytoplasm] + pmet_r_3287 [lipid particle] → H+ [lipid particle] + oleate [lipid particle] + diglyceride (1-16:1, 2-18:1) [lipid particle] | several | - | TLG3_SCHPO | -
r_3286No2: TAG lipase (1-16:1, 2-18:1, 3-18:0), lipid particle (No2) | 2.05e-05 prot_Q9Y827 [cytoplasm] + pmet_r_3286 [lipid particle] → H+ [lipid particle] + stearate [lipid particle] + diglyceride (1-16:1, 2-18:1) [lipid particle] | several | - | YEX5_SCHPO | -
r_3286No3: TAG lipase (1-16:1, 2-18:1, 3-18:0), lipid particle (No3) | 5.623e-07 prot_Q9Y7P3 [cytoplasm] + pmet_r_3286 [lipid particle] → H+ [lipid particle] + stearate [lipid particle] + diglyceride (1-16:1, 2-18:1) [lipid particle] | several | - | TLG3_SCHPO | -
r_3285No2: TAG lipase (1-16:1, 2-18:1, 3-16:1), lipid particle (No2) | 2.05e-05 prot_Q9Y827 [cytoplasm] + pmet_r_3285 [lipid particle] → H+ [lipid particle] + palmitoleate [lipid particle] + diglyceride (1-16:1, 2-18:1) [lipid particle] | several | - | YEX5_SCHPO | -
r_3285No3: TAG lipase (1-16:1, 2-18:1, 3-16:1), lipid particle (No3) | 5.623e-07 prot_Q9Y7P3 [cytoplasm] + pmet_r_3285 [lipid particle] → H+ [lipid particle] + palmitoleate [lipid particle] + diglyceride (1-16:1, 2-18:1) [lipid particle] | several | - | TLG3_SCHPO | -
r_3284No2: TAG lipase (1-16:1, 2-18:1, 3-16:0), lipid particle (No2) | 2.05e-05 prot_Q9Y827 [cytoplasm] + pmet_r_3284 [lipid particle] → H+ [lipid particle] + palmitate [lipid particle] + diglyceride (1-16:1, 2-18:1) [lipid particle] | several | - | YEX5_SCHPO | -
r_3284No3: TAG lipase (1-16:1, 2-18:1, 3-16:0), lipid particle (No3) | 5.623e-07 prot_Q9Y7P3 [cytoplasm] + pmet_r_3284 [lipid particle] → H+ [lipid particle] + palmitate [lipid particle] + diglyceride (1-16:1, 2-18:1) [lipid particle] | several | - | TLG3_SCHPO | -
r_2404No1: diacylglycerol acyltransferase (1-18:0, 2-16:1, 3-16:0), lipid particle (No1) | palmitoyl-CoA [lipid particle] + diglyceride (1-18:0, 2-16:1) [lipid particle] + 0.00032051 prot_O74850 [cytoplasm] → CoA [lipid particle] + triglyceride (1-18:0, 2-16:1, 3-16:0) [lipid particle] | several | - | DGAT2_SCHPO | -
arm_r_3272: TAG lipase (1-18:0, 2-16:1, 3-16:0), lipid particle (arm) | triglyceride (1-18:0, 2-16:1, 3-16:0) + H2O → pmet_r_3272 | lipid particle | - | YDJ8_SCHPO or YEX5_SCHPO or TLG3_SCHPO | -
r_3272No1: TAG lipase (1-18:0, 2-16:1, 3-16:0), lipid particle (No1) | 2.3721e-07 prot_P87056 [cytoplasm] + pmet_r_3272 [lipid particle] → H+ [lipid particle] + palmitate [lipid particle] + diglyceride (1-18:0, 2-16:1) [lipid particle] | several | - | YDJ8_SCHPO | -
r_2412No1: diacylglycerol acyltransferase (1-18:0, 2-16:1, 3-16:1), lipid particle (No1) | palmitoleoyl-CoA(4-) [lipid particle] + diglyceride (1-18:0, 2-16:1) [lipid particle] + 0.00032051 prot_O74850 [cytoplasm] → CoA [lipid particle] + triglyceride (1-18:0, 2-16:1, 3-16:1) [lipid particle] | several | - | DGAT2_SCHPO | -
arm_r_3273: TAG lipase (1-18:0, 2-16:1, 3-16:1), lipid particle (arm) | triglyceride (1-18:0, 2-16:1, 3-16:1) + H2O → pmet_r_3273 | lipid particle | - | YDJ8_SCHPO or YEX5_SCHPO or TLG3_SCHPO | -
r_3273No1: TAG lipase (1-18:0, 2-16:1, 3-16:1), lipid particle (No1) | 2.3721e-07 prot_P87056 [cytoplasm] + pmet_r_3273 [lipid particle] → H+ [lipid particle] + palmitoleate [lipid particle] + diglyceride (1-18:0, 2-16:1) [lipid particle] | several | - | YDJ8_SCHPO | -
r_2420No1: diacylglycerol acyltransferase (1-18:0, 2-16:1, 3-18:0), lipid particle (No1) | stearoyl-CoA [lipid particle] + diglyceride (1-18:0, 2-16:1) [lipid particle] + 0.00032051 prot_O74850 [cytoplasm] → CoA [lipid particle] + triglyceride (1-18:0, 2-16:1, 3-18:0) [lipid particle] | several | - | DGAT2_SCHPO | -
arm_r_3274: TAG lipase (1-18:0, 2-16:1, 3-18:0), lipid particle (arm) | triglyceride (1-18:0, 2-16:1, 3-18:0) + H2O → pmet_r_3274 | lipid particle | - | YDJ8_SCHPO or YEX5_SCHPO or TLG3_SCHPO | -
r_3274No1: TAG lipase (1-18:0, 2-16:1, 3-18:0), lipid particle (No1) | 2.3721e-07 prot_P87056 [cytoplasm] + pmet_r_3274 [lipid particle] → H+ [lipid particle] + stearate [lipid particle] + diglyceride (1-18:0, 2-16:1) [lipid particle] | several | - | YDJ8_SCHPO | -
r_2428No1: diacylglycerol acyltransferase (1-18:0, 2-16:1, 3-18:1), lipid particle (No1) | oleoyl-CoA [lipid particle] + diglyceride (1-18:0, 2-16:1) [lipid particle] + 0.00032051 prot_O74850 [cytoplasm] → CoA [lipid particle] + triglyceride (1-18:0, 2-16:1, 3-18:1) [lipid particle] | several | - | DGAT2_SCHPO | -
arm_r_3275: TAG lipase (1-18:0, 2-16:1, 3-18:1), lipid particle (arm) | triglyceride (1-18:0, 2-16:1, 3-18:1) + H2O → pmet_r_3275 | lipid particle | - | YDJ8_SCHPO or YEX5_SCHPO or TLG3_SCHPO | -
r_3275No1: TAG lipase (1-18:0, 2-16:1, 3-18:1), lipid particle (No1) | 2.3721e-07 prot_P87056 [cytoplasm] + pmet_r_3275 [lipid particle] → H+ [lipid particle] + oleate [lipid particle] + diglyceride (1-18:0, 2-16:1) [lipid particle] | several | - | YDJ8_SCHPO | -
r_3298No1: DAG lipase (1-18:0, 2-16:1), lipid particle (No1) | diglyceride (1-18:0, 2-16:1) [lipid particle] + H2O [lipid particle] + 5.623e-07 prot_Q9Y7P3 [cytoplasm] → H+ [lipid particle] + palmitoleate [lipid particle] + 1-monoglyceride (18:0) [lipid particle] | several | - | TLG3_SCHPO | -
r_3310No1: MAG lipase (1-18:0), lipid particle (No1) | H2O [lipid particle] + 1-monoglyceride (18:0) [lipid particle] + 0.00024582 prot_O94305 [cytoplasm] → H+ [lipid particle] + stearate [lipid particle] + glycerol [lipid particle] | several | - | MGLL_SCHPO | -
r_3275No2: TAG lipase (1-18:0, 2-16:1, 3-18:1), lipid particle (No2) | 2.05e-05 prot_Q9Y827 [cytoplasm] + pmet_r_3275 [lipid particle] → H+ [lipid particle] + oleate [lipid particle] + diglyceride (1-18:0, 2-16:1) [lipid particle] | several | - | YEX5_SCHPO | -
r_3275No3: TAG lipase (1-18:0, 2-16:1, 3-18:1), lipid particle (No3) | 5.623e-07 prot_Q9Y7P3 [cytoplasm] + pmet_r_3275 [lipid particle] → H+ [lipid particle] + oleate [lipid particle] + diglyceride (1-18:0, 2-16:1) [lipid particle] | several | - | TLG3_SCHPO | -
r_3274No2: TAG lipase (1-18:0, 2-16:1, 3-18:0), lipid particle (No2) | 2.05e-05 prot_Q9Y827 [cytoplasm] + pmet_r_3274 [lipid particle] → H+ [lipid particle] + stearate [lipid particle] + diglyceride (1-18:0, 2-16:1) [lipid particle] | several | - | YEX5_SCHPO | -
r_3274No3: TAG lipase (1-18:0, 2-16:1, 3-18:0), lipid particle (No3) | 5.623e-07 prot_Q9Y7P3 [cytoplasm] + pmet_r_3274 [lipid particle] → H+ [lipid particle] + stearate [lipid particle] + diglyceride (1-18:0, 2-16:1) [lipid particle] | several | - | TLG3_SCHPO | -
r_3273No2: TAG lipase (1-18:0, 2-16:1, 3-16:1), lipid particle (No2) | 2.05e-05 prot_Q9Y827 [cytoplasm] + pmet_r_3273 [lipid particle] → H+ [lipid particle] + palmitoleate [lipid particle] + diglyceride (1-18:0, 2-16:1) [lipid particle] | several | - | YEX5_SCHPO | -
r_3273No3: TAG lipase (1-18:0, 2-16:1, 3-16:1), lipid particle (No3) | 5.623e-07 prot_Q9Y7P3 [cytoplasm] + pmet_r_3273 [lipid particle] → H+ [lipid particle] + palmitoleate [lipid particle] + diglyceride (1-18:0, 2-16:1) [lipid particle] | several | - | TLG3_SCHPO | -
r_3272No2: TAG lipase (1-18:0, 2-16:1, 3-16:0), lipid particle (No2) | 2.05e-05 prot_Q9Y827 [cytoplasm] + pmet_r_3272 [lipid particle] → H+ [lipid particle] + palmitate [lipid particle] + diglyceride (1-18:0, 2-16:1) [lipid particle] | several | - | YEX5_SCHPO | -
r_3272No3: TAG lipase (1-18:0, 2-16:1, 3-16:0), lipid particle (No3) | 5.623e-07 prot_Q9Y7P3 [cytoplasm] + pmet_r_3272 [lipid particle] → H+ [lipid particle] + palmitate [lipid particle] + diglyceride (1-18:0, 2-16:1) [lipid particle] | several | - | TLG3_SCHPO | -
r_2405No1: diacylglycerol acyltransferase (1-18:0, 2-18:1, 3-16:0), lipid particle (No1) | palmitoyl-CoA [lipid particle] + diglyceride (1-18:0, 2-18:1) [lipid particle] + 0.00032051 prot_O74850 [cytoplasm] → CoA [lipid particle] + triglyceride (1-18:0, 2-18:1, 3-16:0) [lipid particle] | several | - | DGAT2_SCHPO | -
arm_r_3288: TAG lipase (1-18:0, 2-18:1, 3-16:0), lipid particle (arm) | triglyceride (1-18:0, 2-18:1, 3-16:0) + H2O → pmet_r_3288 | lipid particle | - | YDJ8_SCHPO or YEX5_SCHPO or TLG3_SCHPO | -
r_3288No1: TAG lipase (1-18:0, 2-18:1, 3-16:0), lipid particle (No1) | 2.3721e-07 prot_P87056 [cytoplasm] + pmet_r_3288 [lipid particle] → H+ [lipid particle] + palmitate [lipid particle] + diglyceride (1-18:0, 2-18:1) [lipid particle] | several | - | YDJ8_SCHPO | -
r_2413No1: diacylglycerol acyltransferase (1-18:0, 2-18:1, 3-16:1), lipid particle (No1) | palmitoleoyl-CoA(4-) [lipid particle] + diglyceride (1-18:0, 2-18:1) [lipid particle] + 0.00032051 prot_O74850 [cytoplasm] → CoA [lipid particle] + triglyceride (1-18:0, 2-18:1, 3-16:1) [lipid particle] | several | - | DGAT2_SCHPO | -
arm_r_3289: TAG lipase (1-18:0, 2-18:1, 3-16:1), lipid particle (arm) | triglyceride (1-18:0, 2-18:1, 3-16:1) + H2O → pmet_r_3289 | lipid particle | - | YDJ8_SCHPO or YEX5_SCHPO or TLG3_SCHPO | -
r_3289No1: TAG lipase (1-18:0, 2-18:1, 3-16:1), lipid particle (No1) | 2.3721e-07 prot_P87056 [cytoplasm] + pmet_r_3289 [lipid particle] → H+ [lipid particle] + palmitoleate [lipid particle] + diglyceride (1-18:0, 2-18:1) [lipid particle] | several | - | YDJ8_SCHPO | -
r_2421No1: diacylglycerol acyltransferase (1-18:0, 2-18:1, 3-18:0), lipid particle (No1) | stearoyl-CoA [lipid particle] + diglyceride (1-18:0, 2-18:1) [lipid particle] + 0.00032051 prot_O74850 [cytoplasm] → CoA [lipid particle] + triglyceride (1-18:0, 2-18:1, 3-18:0) [lipid particle] | several | - | DGAT2_SCHPO | -
arm_r_3290: TAG lipase (1-18:0, 2-18:1, 3-18:0), lipid particle (arm) | triglyceride (1-18:0, 2-18:1, 3-18:0) + H2O → pmet_r_3290 | lipid particle | - | YDJ8_SCHPO or YEX5_SCHPO or TLG3_SCHPO | -
r_3290No1: TAG lipase (1-18:0, 2-18:1, 3-18:0), lipid particle (No1) | 2.3721e-07 prot_P87056 [cytoplasm] + pmet_r_3290 [lipid particle] → H+ [lipid particle] + stearate [lipid particle] + diglyceride (1-18:0, 2-18:1) [lipid particle] | several | - | YDJ8_SCHPO | -
r_2429No1: diacylglycerol acyltransferase (1-18:0, 2-18:1, 3-18:1), lipid particle (No1) | oleoyl-CoA [lipid particle] + diglyceride (1-18:0, 2-18:1) [lipid particle] + 0.00032051 prot_O74850 [cytoplasm] → CoA [lipid particle] + triglyceride (1-18:0, 2-18:1, 3-18:1) [lipid particle] | several | - | DGAT2_SCHPO | -
arm_r_3291: TAG lipase (1-18:0, 2-18:1, 3-18:1), lipid particle (arm) | triglyceride (1-18:0, 2-18:1, 3-18:1) + H2O → pmet_r_3291 | lipid particle | - | YDJ8_SCHPO or YEX5_SCHPO or TLG3_SCHPO | -
r_3291No1: TAG lipase (1-18:0, 2-18:1, 3-18:1), lipid particle (No1) | 2.3721e-07 prot_P87056 [cytoplasm] + pmet_r_3291 [lipid particle] → H+ [lipid particle] + oleate [lipid particle] + diglyceride (1-18:0, 2-18:1) [lipid particle] | several | - | YDJ8_SCHPO | -
r_3302No1: DAG lipase (1-18:0, 2-18:1), lipid particle (No1) | diglyceride (1-18:0, 2-18:1) [lipid particle] + H2O [lipid particle] + 5.623e-07 prot_Q9Y7P3 [cytoplasm] → H+ [lipid particle] + oleate [lipid particle] + 1-monoglyceride (18:0) [lipid particle] | several | - | TLG3_SCHPO | -
r_3291No2: TAG lipase (1-18:0, 2-18:1, 3-18:1), lipid particle (No2) | 2.05e-05 prot_Q9Y827 [cytoplasm] + pmet_r_3291 [lipid particle] → H+ [lipid particle] + oleate [lipid particle] + diglyceride (1-18:0, 2-18:1) [lipid particle] | several | - | YEX5_SCHPO | -
r_3291No3: TAG lipase (1-18:0, 2-18:1, 3-18:1), lipid particle (No3) | 5.623e-07 prot_Q9Y7P3 [cytoplasm] + pmet_r_3291 [lipid particle] → H+ [lipid particle] + oleate [lipid particle] + diglyceride (1-18:0, 2-18:1) [lipid particle] | several | - | TLG3_SCHPO | -
r_3290No2: TAG lipase (1-18:0, 2-18:1, 3-18:0), lipid particle (No2) | 2.05e-05 prot_Q9Y827 [cytoplasm] + pmet_r_3290 [lipid particle] → H+ [lipid particle] + stearate [lipid particle] + diglyceride (1-18:0, 2-18:1) [lipid particle] | several | - | YEX5_SCHPO | -
r_3290No3: TAG lipase (1-18:0, 2-18:1, 3-18:0), lipid particle (No3) | 5.623e-07 prot_Q9Y7P3 [cytoplasm] + pmet_r_3290 [lipid particle] → H+ [lipid particle] + stearate [lipid particle] + diglyceride (1-18:0, 2-18:1) [lipid particle] | several | - | TLG3_SCHPO | -
r_3289No2: TAG lipase (1-18:0, 2-18:1, 3-16:1), lipid particle (No2) | 2.05e-05 prot_Q9Y827 [cytoplasm] + pmet_r_3289 [lipid particle] → H+ [lipid particle] + palmitoleate [lipid particle] + diglyceride (1-18:0, 2-18:1) [lipid particle] | several | - | YEX5_SCHPO | -
r_3289No3: TAG lipase (1-18:0, 2-18:1, 3-16:1), lipid particle (No3) | 5.623e-07 prot_Q9Y7P3 [cytoplasm] + pmet_r_3289 [lipid particle] → H+ [lipid particle] + palmitoleate [lipid particle] + diglyceride (1-18:0, 2-18:1) [lipid particle] | several | - | TLG3_SCHPO | -
r_3288No2: TAG lipase (1-18:0, 2-18:1, 3-16:0), lipid particle (No2) | 2.05e-05 prot_Q9Y827 [cytoplasm] + pmet_r_3288 [lipid particle] → H+ [lipid particle] + palmitate [lipid particle] + diglyceride (1-18:0, 2-18:1) [lipid particle] | several | - | YEX5_SCHPO | -
r_3288No3: TAG lipase (1-18:0, 2-18:1, 3-16:0), lipid particle (No3) | 5.623e-07 prot_Q9Y7P3 [cytoplasm] + pmet_r_3288 [lipid particle] → H+ [lipid particle] + palmitate [lipid particle] + diglyceride (1-18:0, 2-18:1) [lipid particle] | several | - | TLG3_SCHPO | -
r_2406No1: diacylglycerol acyltransferase (1-18:1, 2-16:1, 3-16:0), lipid particle (No1) | palmitoyl-CoA [lipid particle] + diglyceride (1-18:1, 2-16:1) [lipid particle] + 0.00032051 prot_O74850 [cytoplasm] → CoA [lipid particle] + triglyceride (1-18:1, 2-16:1, 3-16:0) [lipid particle] | several | - | DGAT2_SCHPO | -
arm_r_3276: TAG lipase (1-18:1, 2-16:1, 3-16:0), lipid particle (arm) | triglyceride (1-18:1, 2-16:1, 3-16:0) + H2O → pmet_r_3276 | lipid particle | - | YDJ8_SCHPO or YEX5_SCHPO or TLG3_SCHPO | -
r_3276No1: TAG lipase (1-18:1, 2-16:1, 3-16:0), lipid particle (No1) | 2.3721e-07 prot_P87056 [cytoplasm] + pmet_r_3276 [lipid particle] → H+ [lipid particle] + palmitate [lipid particle] + diglyceride (1-18:1, 2-16:1) [lipid particle] | several | - | YDJ8_SCHPO | -
r_2414No1: diacylglycerol acyltransferase (1-18:1, 2-16:1, 3-16:1), lipid particle (No1) | palmitoleoyl-CoA(4-) [lipid particle] + diglyceride (1-18:1, 2-16:1) [lipid particle] + 0.00032051 prot_O74850 [cytoplasm] → CoA [lipid particle] + triglyceride (1-18:1, 2-16:1, 3-16:1) [lipid particle] | several | - | DGAT2_SCHPO | -
arm_r_3277: TAG lipase (1-18:1, 2-16:1, 3-16:1), lipid particle (arm) | triglyceride (1-18:1, 2-16:1, 3-16:1) + H2O → pmet_r_3277 | lipid particle | - | YDJ8_SCHPO or YEX5_SCHPO or TLG3_SCHPO | -
r_3277No1: TAG lipase (1-18:1, 2-16:1, 3-16:1), lipid particle (No1) | 2.3721e-07 prot_P87056 [cytoplasm] + pmet_r_3277 [lipid particle] → H+ [lipid particle] + palmitoleate [lipid particle] + diglyceride (1-18:1, 2-16:1) [lipid particle] | several | - | YDJ8_SCHPO | -
r_2422No1: diacylglycerol acyltransferase (1-18:1, 2-16:1, 3-18:0), lipid particle (No1) | stearoyl-CoA [lipid particle] + diglyceride (1-18:1, 2-16:1) [lipid particle] + 0.00032051 prot_O74850 [cytoplasm] → CoA [lipid particle] + triglyceride (1-18:1, 2-16:1, 3-18:0) [lipid particle] | several | - | DGAT2_SCHPO | -
arm_r_3278: TAG lipase (1-18:1, 2-16:1, 3-18:0), lipid particle (arm) | triglyceride (1-18:1, 2-16:1, 3-18:0) + H2O → pmet_r_3278 | lipid particle | - | YDJ8_SCHPO or YEX5_SCHPO or TLG3_SCHPO | -
r_3278No1: TAG lipase (1-18:1, 2-16:1, 3-18:0), lipid particle (No1) | 2.3721e-07 prot_P87056 [cytoplasm] + pmet_r_3278 [lipid particle] → H+ [lipid particle] + stearate [lipid particle] + diglyceride (1-18:1, 2-16:1) [lipid particle] | several | - | YDJ8_SCHPO | -
r_2430No1: diacylglycerol acyltransferase (1-18:1, 2-16:1, 3-18:1), lipid particle (No1) | oleoyl-CoA [lipid particle] + diglyceride (1-18:1, 2-16:1) [lipid particle] + 0.00032051 prot_O74850 [cytoplasm] → CoA [lipid particle] + triglyceride (1-18:1, 2-16:1, 3-18:1) [lipid particle] | several | - | DGAT2_SCHPO | -
arm_r_3279: TAG lipase (1-18:1, 2-16:1, 3-18:1), lipid particle (arm) | triglyceride (1-18:1, 2-16:1, 3-18:1) + H2O → pmet_r_3279 | lipid particle | - | YDJ8_SCHPO or YEX5_SCHPO or TLG3_SCHPO | -
r_3279No1: TAG lipase (1-18:1, 2-16:1, 3-18:1), lipid particle (No1) | 2.3721e-07 prot_P87056 [cytoplasm] + pmet_r_3279 [lipid particle] → H+ [lipid particle] + oleate [lipid particle] + diglyceride (1-18:1, 2-16:1) [lipid particle] | several | - | YDJ8_SCHPO | -
r_3299No1: DAG lipase (1-18:1, 2-16:1), lipid particle (No1) | diglyceride (1-18:1, 2-16:1) [lipid particle] + H2O [lipid particle] + 5.623e-07 prot_Q9Y7P3 [cytoplasm] → H+ [lipid particle] + palmitoleate [lipid particle] + 1-monoglyceride (18:1) [lipid particle] | several | - | TLG3_SCHPO | -
r_3311No1: MAG lipase (1-18:1), lipid particle (No1) | H2O [lipid particle] + 1-monoglyceride (18:1) [lipid particle] + 0.00024582 prot_O94305 [cytoplasm] → H+ [lipid particle] + oleate [lipid particle] + glycerol [lipid particle] | several | - | MGLL_SCHPO | -
r_3279No2: TAG lipase (1-18:1, 2-16:1, 3-18:1), lipid particle (No2) | 2.05e-05 prot_Q9Y827 [cytoplasm] + pmet_r_3279 [lipid particle] → H+ [lipid particle] + oleate [lipid particle] + diglyceride (1-18:1, 2-16:1) [lipid particle] | several | - | YEX5_SCHPO | -
r_3279No3: TAG lipase (1-18:1, 2-16:1, 3-18:1), lipid particle (No3) | 5.623e-07 prot_Q9Y7P3 [cytoplasm] + pmet_r_3279 [lipid particle] → H+ [lipid particle] + oleate [lipid particle] + diglyceride (1-18:1, 2-16:1) [lipid particle] | several | - | TLG3_SCHPO | -
r_3278No2: TAG lipase (1-18:1, 2-16:1, 3-18:0), lipid particle (No2) | 2.05e-05 prot_Q9Y827 [cytoplasm] + pmet_r_3278 [lipid particle] → H+ [lipid particle] + stearate [lipid particle] + diglyceride (1-18:1, 2-16:1) [lipid particle] | several | - | YEX5_SCHPO | -
r_3278No3: TAG lipase (1-18:1, 2-16:1, 3-18:0), lipid particle (No3) | 5.623e-07 prot_Q9Y7P3 [cytoplasm] + pmet_r_3278 [lipid particle] → H+ [lipid particle] + stearate [lipid particle] + diglyceride (1-18:1, 2-16:1) [lipid particle] | several | - | TLG3_SCHPO | -
r_3277No2: TAG lipase (1-18:1, 2-16:1, 3-16:1), lipid particle (No2) | 2.05e-05 prot_Q9Y827 [cytoplasm] + pmet_r_3277 [lipid particle] → H+ [lipid particle] + palmitoleate [lipid particle] + diglyceride (1-18:1, 2-16:1) [lipid particle] | several | - | YEX5_SCHPO | -
r_3277No3: TAG lipase (1-18:1, 2-16:1, 3-16:1), lipid particle (No3) | 5.623e-07 prot_Q9Y7P3 [cytoplasm] + pmet_r_3277 [lipid particle] → H+ [lipid particle] + palmitoleate [lipid particle] + diglyceride (1-18:1, 2-16:1) [lipid particle] | several | - | TLG3_SCHPO | -
r_3276No2: TAG lipase (1-18:1, 2-16:1, 3-16:0), lipid particle (No2) | 2.05e-05 prot_Q9Y827 [cytoplasm] + pmet_r_3276 [lipid particle] → H+ [lipid particle] + palmitate [lipid particle] + diglyceride (1-18:1, 2-16:1) [lipid particle] | several | - | YEX5_SCHPO | -
r_3276No3: TAG lipase (1-18:1, 2-16:1, 3-16:0), lipid particle (No3) | 5.623e-07 prot_Q9Y7P3 [cytoplasm] + pmet_r_3276 [lipid particle] → H+ [lipid particle] + palmitate [lipid particle] + diglyceride (1-18:1, 2-16:1) [lipid particle] | several | - | TLG3_SCHPO | -
r_2407No1: diacylglycerol acyltransferase (1-18:1, 2-18:1, 3-16:0), lipid particle (No1) | palmitoyl-CoA [lipid particle] + diglyceride (1-18:1, 2-18:1) [lipid particle] + 0.00032051 prot_O74850 [cytoplasm] → CoA [lipid particle] + triglyceride (1-18:1, 2-18:1, 3-16:0) [lipid particle] | several | - | DGAT2_SCHPO | -
arm_r_3292: TAG lipase (1-18:1, 2-18:1, 3-16:0), lipid particle (arm) | triglyceride (1-18:1, 2-18:1, 3-16:0) + H2O → pmet_r_3292 | lipid particle | - | YDJ8_SCHPO or YEX5_SCHPO or TLG3_SCHPO | -
r_3292No1: TAG lipase (1-18:1, 2-18:1, 3-16:0), lipid particle (No1) | 2.3721e-07 prot_P87056 [cytoplasm] + pmet_r_3292 [lipid particle] → H+ [lipid particle] + palmitate [lipid particle] + diglyceride (1-18:1, 2-18:1) [lipid particle] | several | - | YDJ8_SCHPO | -
r_2415No1: diacylglycerol acyltransferase (1-18:1, 2-18:1, 3-16:1), lipid particle (No1) | palmitoleoyl-CoA(4-) [lipid particle] + diglyceride (1-18:1, 2-18:1) [lipid particle] + 0.00032051 prot_O74850 [cytoplasm] → CoA [lipid particle] + triglyceride (1-18:1, 2-18:1, 3-16:1) [lipid particle] | several | - | DGAT2_SCHPO | -
arm_r_3293: TAG lipase (1-18:1, 2-18:1, 3-16:1), lipid particle (arm) | triglyceride (1-18:1, 2-18:1, 3-16:1) + H2O → pmet_r_3293 | lipid particle | - | YDJ8_SCHPO or YEX5_SCHPO or TLG3_SCHPO | -
r_3293No1: TAG lipase (1-18:1, 2-18:1, 3-16:1), lipid particle (No1) | 2.3721e-07 prot_P87056 [cytoplasm] + pmet_r_3293 [lipid particle] → H+ [lipid particle] + palmitoleate [lipid particle] + diglyceride (1-18:1, 2-18:1) [lipid particle] | several | - | YDJ8_SCHPO | -
r_2423No1: diacylglycerol acyltransferase (1-18:1, 2-18:1, 3-18:0), lipid particle (No1) | stearoyl-CoA [lipid particle] + diglyceride (1-18:1, 2-18:1) [lipid particle] + 0.00032051 prot_O74850 [cytoplasm] → CoA [lipid particle] + triglyceride (1-18:1, 2-18:1, 3-18:0) [lipid particle] | several | - | DGAT2_SCHPO | -
arm_r_3294: TAG lipase (1-18:1, 2-18:1, 3-18:0), lipid particle (arm) | triglyceride (1-18:1, 2-18:1, 3-18:0) + H2O → pmet_r_3294 | lipid particle | - | YDJ8_SCHPO or YEX5_SCHPO or TLG3_SCHPO | -
r_3294No1: TAG lipase (1-18:1, 2-18:1, 3-18:0), lipid particle (No1) | 2.3721e-07 prot_P87056 [cytoplasm] + pmet_r_3294 [lipid particle] → H+ [lipid particle] + stearate [lipid particle] + diglyceride (1-18:1, 2-18:1) [lipid particle] | several | - | YDJ8_SCHPO | -
r_2431No1: diacylglycerol acyltransferase (1-18:1, 2-18:1, 3-18:1), lipid particle (No1) | oleoyl-CoA [lipid particle] + diglyceride (1-18:1, 2-18:1) [lipid particle] + 0.00032051 prot_O74850 [cytoplasm] → CoA [lipid particle] + triglyceride (1-18:1, 2-18:1, 3-18:1) [lipid particle] | several | - | DGAT2_SCHPO | -
arm_r_3295: TAG lipase (1-18:1, 2-18:1, 3-18:1), lipid particle (arm) | triglyceride (1-18:1, 2-18:1, 3-18:1) + H2O → pmet_r_3295 | lipid particle | - | YDJ8_SCHPO or YEX5_SCHPO or TLG3_SCHPO | -
r_3295No1: TAG lipase (1-18:1, 2-18:1, 3-18:1), lipid particle (No1) | 2.3721e-07 prot_P87056 [cytoplasm] + pmet_r_3295 [lipid particle] → H+ [lipid particle] + oleate [lipid particle] + diglyceride (1-18:1, 2-18:1) [lipid particle] | several | - | YDJ8_SCHPO | -
r_3303No1: DAG lipase (1-18:1, 2-18:1), lipid particle (No1) | diglyceride (1-18:1, 2-18:1) [lipid particle] + H2O [lipid particle] + 5.623e-07 prot_Q9Y7P3 [cytoplasm] → H+ [lipid particle] + oleate [lipid particle] + 1-monoglyceride (18:1) [lipid particle] | several | - | TLG3_SCHPO | -
r_3295No2: TAG lipase (1-18:1, 2-18:1, 3-18:1), lipid particle (No2) | 2.05e-05 prot_Q9Y827 [cytoplasm] + pmet_r_3295 [lipid particle] → H+ [lipid particle] + oleate [lipid particle] + diglyceride (1-18:1, 2-18:1) [lipid particle] | several | - | YEX5_SCHPO | -
r_3295No3: TAG lipase (1-18:1, 2-18:1, 3-18:1), lipid particle (No3) | 5.623e-07 prot_Q9Y7P3 [cytoplasm] + pmet_r_3295 [lipid particle] → H+ [lipid particle] + oleate [lipid particle] + diglyceride (1-18:1, 2-18:1) [lipid particle] | several | - | TLG3_SCHPO | -
r_3294No2: TAG lipase (1-18:1, 2-18:1, 3-18:0), lipid particle (No2) | 2.05e-05 prot_Q9Y827 [cytoplasm] + pmet_r_3294 [lipid particle] → H+ [lipid particle] + stearate [lipid particle] + diglyceride (1-18:1, 2-18:1) [lipid particle] | several | - | YEX5_SCHPO | -
r_3294No3: TAG lipase (1-18:1, 2-18:1, 3-18:0), lipid particle (No3) | 5.623e-07 prot_Q9Y7P3 [cytoplasm] + pmet_r_3294 [lipid particle] → H+ [lipid particle] + stearate [lipid particle] + diglyceride (1-18:1, 2-18:1) [lipid particle] | several | - | TLG3_SCHPO | -
r_3293No2: TAG lipase (1-18:1, 2-18:1, 3-16:1), lipid particle (No2) | 2.05e-05 prot_Q9Y827 [cytoplasm] + pmet_r_3293 [lipid particle] → H+ [lipid particle] + palmitoleate [lipid particle] + diglyceride (1-18:1, 2-18:1) [lipid particle] | several | - | YEX5_SCHPO | -
r_3293No3: TAG lipase (1-18:1, 2-18:1, 3-16:1), lipid particle (No3) | 5.623e-07 prot_Q9Y7P3 [cytoplasm] + pmet_r_3293 [lipid particle] → H+ [lipid particle] + palmitoleate [lipid particle] + diglyceride (1-18:1, 2-18:1) [lipid particle] | several | - | TLG3_SCHPO | -
r_3292No2: TAG lipase (1-18:1, 2-18:1, 3-16:0), lipid particle (No2) | 2.05e-05 prot_Q9Y827 [cytoplasm] + pmet_r_3292 [lipid particle] → H+ [lipid particle] + palmitate [lipid particle] + diglyceride (1-18:1, 2-18:1) [lipid particle] | several | - | YEX5_SCHPO | -
r_3292No3: TAG lipase (1-18:1, 2-18:1, 3-16:0), lipid particle (No3) | 5.623e-07 prot_Q9Y7P3 [cytoplasm] + pmet_r_3292 [lipid particle] → H+ [lipid particle] + palmitate [lipid particle] + diglyceride (1-18:1, 2-18:1) [lipid particle] | several | - | TLG3_SCHPO | -